Reactions with no subsystem in Acidobacterium ailaaui PMMR2
Subsystem of AGORA2 Acidobacterium ailaaui PMMR2, a genome-scale metabolic model of Acidobacterium ailaaui PMMR2, version 2.01. It holds 19 reactions and 13 genes.

- ADP [cytosol] + 4 H+ [periplasm] + phosphate [cytosol] => ATP [cytosol] + H2O [cytosol] + 3 H+ [cytosol]. ATP synthase (four protons for one ATP), periplasmatic, no gene assigned.
- 2 Ferrocytochrome C + 2 H+ + 0.5 O2 => 2 Ferricytochrome c + H2O in the cytosol. cytochrome-c oxidase (2 protons) (EC 1.9.3.1), encoded by (N655_RS0106040 or N655_RS17445 or N655_RS0111415) or (N655_RS0111410 or N655_RS0106035 or N655_RS0105170) or N655_RS20260 or (N655_RS0105165 or N655_RS0106030).
- 2 Ferrocytochrome C [cytosol] + 6 H+ [cytosol] + 0.5 O2 [cytosol] => 2 Ferricytochrome c [cytosol] + H2O [cytosol] + 4 H+ [periplasm]. cytochrome-c oxidase (H+/e- = 2), periplasmatic, no gene assigned.
- 2 H+ [cytosol] + 0.5 O2 [cytosol] + Ubiquinol-8 [cytosol] => H2O [cytosol] + 2 H+ [periplasm] + Ubiquinone-8 [cytosol]. cytochrome oxidase bd (ubiquinol-8: 2 protons), periplasmatic, no gene assigned.
- Hydrogen [cytosol] + 2 H+ [cytosol] + Ubiquinone-8 [cytosol] => 2 H+ [periplasm] + Ubiquinol-8 [cytosol]. hydrogenase (ubiquinone-8: 2 protons), periplasmatic, no gene assigned.
- H+ + NADH + Ubiquinone-8 => NAD+ + Ubiquinol-8 in the cytosol. NADH dehydrogenase (ubiquinone-8 ) (EC 1.6.5.3), encoded by N655_RS17500.
- 4.5 H+ [cytosol] + NADH [cytosol] + Ubiquinone-8 [cytosol] => 3.5 H+ [periplasm] + NAD+ [cytosol] + Ubiquinol-8 [cytosol]. NADH dehydrogenase (ubiquinone-8 & 3.5 protons), periplasmatic, no gene assigned.
- 2 H+ [cytosol] + Nitrate [cytosol] + Ubiquinol-8 [cytosol] => H2O [cytosol] + 2 H+ [periplasm] + Nitrite [cytosol] + Ubiquinone-8 [cytosol]. Nitrate reductase (Ubiquinol-8), periplasmatic, no gene assigned.
- 5 H+ + 3 NADH + Nitrite => 2 H2O + 3 NAD+ + Ammonium in the cytosol. nitrite Reductase (NADH) (EC 1.7.1.15), encoded by unknown gene and N655_RS19505 and N655_RS0113600.
- 5 H+ + 3 NADPH + Nitrite => 2 H2O + 3 NADP+ + Ammonium in the cytosol. Nitrite reductase (NADP) (EC 1.7.1.4), encoded by N655_RS0113600.
- 2 H+ [cytosol] + Menaquinol 8 [cytosol] + 0.5 O2 [cytosol] => H2O [cytosol] + 2 H+ [periplasm] + Menaquinone 8 [cytosol]. cytochrome oxidase bd (menaquinol-8: 2 protons), periplasmatic, no gene assigned.
- H+ + Menaquinone 8 + NADH => Menaquinol 8 + NAD+ in the cytosol. NADH dehydrogenase (menaquinone-8 & 0 protons) (EC 1.6.5.3), encoded by N655_RS17500.
- Dimethyl sulfoxide + Menaquinol 8 => Dimethyl sulfide + H2O + Menaquinone 8 in the cytosol. Dimethyl sulfoxide reductase (Menaquinol 8) (EC 1.8.5.3), encoded by unknown gene and N655_RS0116120 and unknown gene.
- 0.0030965 10-Formyltetrahydrofolate + 0.0030965 2-Demethylmenaquinone 8 + 0.0030965 5-Methyltetrahydrofolate + 0.0030965 acyl carrier protein + 0.025011 Peptidoglycan polymer (n subunits) + 0.0030965 Adenosylcobalamin + 0.42793 L-alanine + 0.0030965 S-Adenosyl-L-methionine + 0.2467 L-arginine + 0.20083 L-asparagine + 0.20083 L-aspartate + 40.1102 ATP + 0.0030965 calcium(2+) + 0.0030965 Chloride + 0.010648 cardiolipin (tetraoctadecanoyl, n-C18:0) + 0.010648 cardiolipin (14-methyl-hexadecanoyl, anteiso-C17) + 0.010648 cardiolipin (15-methyl-hexadecanoyl, iso-C17) + 0.0030965 CoA + 0.0030965 Co2+ + 0.025011 core oligosaccharide lipid A + 0.084104 CTP + 0.0030965 Cu2+ + 0.076147 L-cysteine + 0.013937 dATP + 0.018102 dCTP + 0.018102 dGTP + DNA replication + 0.02504 dTDP-L-rhamnose + 0.013937 dTTP + 0.0030965 FAD + 0.0030965 Fe2+ + 0.0030965 Fe3+ + 0.21909 L-glutamine + 0.21909 L-glutamate + 0.50987 Glycine + 0.0030965 Reduced glutathione + 0.13541 GTP + 35.5403 H2O + 0.079264 L-histidine + 0.2418 L-isoleucine + 0.0030965 potassium + 0.02504 KDO(2)-lipid IV(A) with laurate + 0.37539 L-leucine + 0.28544 L-lysine + 0.1278 L-methionine + 0.0030965 magnesium + 0.0030965 Mn2+ + 0.0030965 Menaquinone 8 + 0.0030965 NAD+ + 0.0030965 NADP+ + 0.010648 phosphatidylethanolamine (dioctadecanoyl, n-C18:0) + 0.010648 Phosphatidylethanolamine (14-methyl-hexadecanoyl, anteiso-C17) + 0.010648 Phosphatidylethanolamine (15-methyl-hexadecanoyl, iso-C17) + 0.010648 Phosphatidylglycerol (dioctadecanoyl, n-C18:0) + 0.010648 Phosphatidylglycerol (14-methyl-hexadecanoyl, anteiso-C17) + 0.010648 Phosphatidylglycerol (15-methyl-hexadecanoyl, iso-C17) + 0.15452 L-phenylalanine + 0.0030965 Protoheme + 0.18435 L-proline + Protein biosynthesis + 0.0030965 Putrescine + 0.0030965 Pyridoxal 5-phosphate + 0.0030965 Ubiquinone-8 + 0.0030965 Riboflavin + RNA transcription + 0.17946 L-serine + 0.0030965 Siroheme + 0.0030965 sulfate + 0.0030965 Spermidine + 0.0030965 5,6,7,8-Tetrahydrofolate + 0.0030965 Thiamine diphosphate + 0.21107 L-threonine + 0.047202 L-tryptophan + 0.12068 L-tyrosine + 0.025011 Undecaprenyl diphosphate + 0.090832 UTP + 0.35223 L-valine + 0.0030965 Zinc => 0.025011 Peptidoglycan polymer (n-1 subunits) + 40 ADP + 0.0030965 apoprotein + Produced biomass + 0.0030965 Cobinamide + 0.0030965 5,6-Dimethylbenzimidazole + 40 H+ + 39.9969 phosphate + 0.4846 Diphosphate in the cytosol. bio1, no gene assigned.
- 2 H+ [cytosol] + Menaquinol 8 [cytosol] + Nitrate [cytosol] => H2O [cytosol] + 2 H+ [periplasm] + Menaquinone 8 [cytosol] + Nitrite [cytosol]. Nitrate reductase (Menaquinol-8), periplasmatic, no gene assigned.
- H+ + Menaquinol 8 + Trimethylamine N-oxide => H2O + Menaquinone 8 + trimethylamine in the cytosol. Trimethylamine N-oxide reductase (menaquinol 8) (EC 1.6.6.9), encoded by unknown gene and N655_RS0116120 and unknown gene.
- 2-Demethylmenaquinol 8 + Dimethyl sulfoxide => 2-Demethylmenaquinone 8 + Dimethyl sulfide + H2O in the cytosol. Dimethyl sulfoxide reductase (Demethylmenaquinol 8) (EC 1.8.5.3), encoded by unknown gene and N655_RS0116120 and unknown gene.
- 2-Demethylmenaquinone 8 + H+ + NADH => 2-Demethylmenaquinol 8 + NAD+ in the cytosol. NADH dehydrogenase (demethylmenaquinone-8 & 0 protons) (EC 1.6.5.3), encoded by N655_RS17500.
- 2-Demethylmenaquinol 8 + H+ + Trimethylamine N-oxide => 2-Demethylmenaquinone 8 + H2O + trimethylamine in the cytosol. Trimethylamine N-oxide reductase (demethylmenaquinol 8) (EC 1.6.6.9), encoded by unknown genes and N655_RS0116120.